Pantothenate and CoA biosynthesis - Asaia bogorensis
KEGG pathway abg00770
Organism: Asaia bogorensis (Prokaryotes > Bacteria > Alphaproteobacteria > Asaia)
The steps and any description are KEGG's general ones. This genome's genes are matched to them by orthology.
Class: Metabolism > Metabolism of cofactors and vitamins

Coenzyme A biosynthesis, pantothenate => CoA (module M00120, complete in this genome):
Step 1: Pantothenate => D-4'-Phosphopantothenate. ATP + Pantothenate <=> ADP + D-4'-Phosphopantothenate (R03018, EC 2.7.1.33). Catalysed by type III pantothenate kinase: baf (Asbog_01109).
Step 2: D-4'-Phosphopantothenate => (R)-4'-Phosphopantothenoyl-L-cysteine. CTP + D-4'-Phosphopantothenate + L-Cysteine <=> CMP + Diphosphate + (R)-4'-Phosphopantothenoyl-L-cysteine (R04231, EC 6.3.2.5). Catalysed by phosphopantothenoylcysteine decarboxylase / phosphopantothenate---cysteine ligase: Asbog_01208.
Step 3: (R)-4'-Phosphopantothenoyl-L-cysteine => Pantetheine 4'-phosphate. (R)-4'-Phosphopantothenoyl-L-cysteine <=> Pantetheine 4'-phosphate + CO2 (R03269, EC 4.1.1.36). Catalysed by phosphopantothenoylcysteine decarboxylase / phosphopantothenate---cysteine ligase: Asbog_01208.
Step 4: Pantetheine 4'-phosphate <=> Dephospho-CoA. ATP + Pantetheine 4'-phosphate <=> Diphosphate + Dephospho-CoA (R03035, EC 2.7.7.3). Catalysed by pantetheine-phosphate adenylyltransferase: Asbog_02556.
Step 5: Dephospho-CoA => CoA. ATP + Dephospho-CoA <=> ADP + CoA (R00130, EC 2.7.1.24). Catalysed by dephospho-CoA kinase: Asbog_01701.

Pyrimidine degradation, uracil => beta-alanine, thymine => 3-aminoisobutanoate (module M00046, complete in this genome):
Step 1: Uracil <=> 5,6-Dihydrouracil. 5,6-Dihydrouracil + NAD+ <=> Uracil + NADH + H+ (R00977, EC 1.3.1.1). Catalysed by dihydropyrimidine dehydrogenase (NAD+) subunit PreT: Asbog_00106; dihydropyrimidine dehydrogenase (NAD+) subunit PreA: Asbog_00105.
Step 2: 5,6-Dihydrouracil => 3-Ureidopropionate. 5,6-Dihydrouracil + H2O <=> 3-Ureidopropionate (R02269, EC 3.5.2.2). Catalysed by dihydropyrimidinase: Asbog_00101.
Step 3: 3-Ureidopropionate => beta-Alanine. 3-Ureidopropionate + H2O <=> beta-Alanine + CO2 + Ammonia (R00905, EC 3.5.1.6). Catalysed by beta-ureidopropionase / N-carbamoyl-L-amino-acid hydrolase: Asbog_00104.
Step 4: New starting compound: Thymine => (R)-5,6-Dihydrothymine. (R)-5,6-Dihydrothymine + NAD+ <=> Thymine + NADH + H+ (R11026, EC 1.3.1.1). Catalysed by dihydropyrimidine dehydrogenase (NAD+) subunit PreT: Asbog_00106; dihydropyrimidine dehydrogenase (NAD+) subunit PreA: Asbog_00105.
Step 5: (R)-5,6-Dihydrothymine => (R)-3-Ureidoisobutyrate. (R)-5,6-Dihydrothymine + H2O <=> (R)-3-Ureidoisobutyrate (R03055, EC 3.5.2.2). Catalysed by dihydropyrimidinase: Asbog_00101.
Step 6: (R)-3-Ureidoisobutyrate => (R)-3-Amino-2-methylpropanoate. (R)-3-Ureidoisobutyrate + H2O <=> (R)-3-Amino-2-methylpropanoate + CO2 + Ammonia (R04666, EC 3.5.1.6). Catalysed by beta-ureidopropionase / N-carbamoyl-L-amino-acid hydrolase: Asbog_00104.

Pantothenate biosynthesis, valine/L-aspartate => pantothenate (module M00119, partly present):
Step 1: L-Valine <=> 3-Methyl-2-oxobutanoic acid. L-Valine + 2-Oxoglutarate <=> 3-Methyl-2-oxobutanoic acid + L-Glutamate (R01214, EC 2.6.1.42). Catalysed by branched-chain amino acid aminotransferase: Asbog_00291.
Step 2: 3-Methyl-2-oxobutanoic acid => 2-Dehydropantoate. 5,10-Methylenetetrahydrofolate + 3-Methyl-2-oxobutanoic acid + H2O <=> Tetrahydrofolate + 2-Dehydropantoate (R01226, EC 2.1.2.11). Catalysed by 3-methyl-2-oxobutanoate hydroxymethyltransferase: panB (Asbog_00290).
Step 3: 2-Dehydropantoate <=> (R)-Pantoate. Reaction R02472. No gene is listed for this step.
Step 4: New starting compound: L-Aspartate => beta-Alanine. Reaction R00489. No gene is listed for this step.
Step 5: (R)-Pantoate + beta-Alanine => Pantothenate. ATP + (R)-Pantoate + beta-Alanine <=> AMP + Diphosphate + Pantothenate (R02473, EC 6.3.2.1). Catalysed by pantoate--beta-alanine ligase: panC (Asbog_00289).

Further reactions:
Pantetheine 4'-phosphate <=> Dephospho-CoA. Dephospho-CoA + H2O <=> Pantetheine 4'-phosphate + AMP (R03036, EC 3.6.1.9). Catalysed by nucleoside triphosphate diphosphatase: mazG (Asbog_00598).
CoA + Apo-[acyl-carrier protein] => Acyl-carrier protein + Adenosine 3',5'-bisphosphate. CoA + Apo-[acyl-carrier protein] <=> Adenosine 3',5'-bisphosphate + Acyl-carrier protein (R01625, EC 2.7.8.7). Catalysed by holo-[acyl-carrier protein] synthase: acpS (Asbog_01895).
Pyruvate => (S)-2-Acetolactate. (S)-2-Acetolactate + CO2 <=> 2 Pyruvate (R00226, EC 2.2.1.6). Catalysed by acetolactate synthase I/II/III large subunit: Asbog_00435; acetolactate synthase I/III small subunit: ilvH (Asbog_00436).
(S)-2-Acetolactate => (R)-2,3-Dihydroxy-3-methylbutanoate. (R)-2,3-Dihydroxy-3-methylbutanoate + NADP+ <=> (S)-2-Acetolactate + NADPH + H+ (R04439, EC 1.1.1.86). Catalysed by ketol-acid reductoisomerase: Asbog_00437.
(R)-2,3-Dihydroxy-3-methylbutanoate => 3-Methyl-2-oxobutanoic acid. (R)-2,3-Dihydroxy-3-methylbutanoate <=> 3-Methyl-2-oxobutanoic acid + H2O (R04441, EC 4.2.1.9). Catalysed by dihydroxy-acid dehydratase: ilvD (Asbog_01202).
Pantetheine => Pantetheine 4'-phosphate. ATP + Pantetheine <=> ADP + Pantetheine 4'-phosphate (R02971, EC 2.7.1.33). Catalysed by type III pantothenate kinase: baf.
N-((R)-Pantothenoyl)-L-cysteine => (R)-4'-Phosphopantothenoyl-L-cysteine. ATP + N-((R)-Pantothenoyl)-L-cysteine <=> ADP + (R)-4'-Phosphopantothenoyl-L-cysteine (R04391, EC 2.7.1.33). Catalysed by type III pantothenate kinase: baf.

Compounds on the reference map, across all species:
CoA; Pyruvate; L-Aspartate; Adenosine 3',5'-bisphosphate; L-Cysteine; beta-Alanine; Uracil; 3-Methyl-2-oxobutanoic acid; L-Valine; Acyl-carrier protein; 5,6-Dihydrouracil; (R)-Pantoate; Spermine; Pantetheine; Pantothenate; Dephospho-CoA; 2-Dehydropantoate; (R)-4-Dehydropantoate; (R)-3,3-Dimethylmalate; Pantetheine 4'-phosphate; 3-Ureidopropionate; D-4'-Phosphopantothenate; Apo-[acyl-carrier protein]; N-((R)-Pantothenoyl)-L-cysteine; (R)-2,3-Dihydroxy-3-methylbutanoate; (R)-4'-Phosphopantothenoyl-L-cysteine; 3-Aminopropanal; Pantothenol; (S)-2-Acetolactate; (R)-4-Phosphopantoate

Modules complete in this genome:
Valine/isoleucine biosynthesis, pyruvate => valine / 2-oxobutanoate => isoleucine (M00019)
Pyrimidine degradation, uracil => beta-alanine, thymine => 3-aminoisobutanoate (M00046)
Coenzyme A biosynthesis, pantothenate => CoA (M00120)

Related pathways:
Glycolysis / Gluconeogenesis; Pyrimidine metabolism; Alanine, aspartate and glutamate metabolism; Cysteine and methionine metabolism; Arginine and proline metabolism; beta-Alanine metabolism; Propanoate metabolism
